A KEGG organism pathway
Organism: Rhizobium binxianense (Prokaryotes > Bacteria > Alphaproteobacteria > Rhizobium)
The steps and any description are KEGG's general ones. This genome's genes are matched to them by orthology.

Interactions and regulation (reference wiring, genes placed by orthology)
  Key: -> activation, -| inhibition, => induced expression, =| repressed expression, --- binding, -+- dissociation, ..> indirect effect, -/- lost interaction, ... state change.
  PO860_01505 [cheA]/PO860_16930 [cheA] -> cheY1 group (cheY1, PO860_01525 [cheY], PO860_15920 [cheY], PO860_16935 [cheY]); cheB/PO860_16900 [cheB]/PO860_02895 [cheBR] (phosphorylation)
  cheB/PO860_16900 [cheB]/PO860_02895 [cheBR] -> PO860_00270 [mcp] group (PO860_00270 [mcp], PO860_00285 [mcp], PO860_00420 [mcp], PO860_00970 [mcp], PO860_01145 [mcp], PO860_01490 [mcp], PO860_01855 [mcp], PO860_01860 [mcp], PO860_02715 [mcp], PO860_02835 [mcp], PO860_03195 [mcp], PO860_03890 [mcp], PO860_11435 [mcp], PO860_12960 [mcp], PO860_16675 [mcp], PO860_16915 [mcp], PO860_16920 [mcp], PO860_18830 [mcp]) (demethylation, inhibition)
  PO860_00270 [mcp] group -> the complex of PO860_01510 [cheW] group (PO860_01510 [cheW], PO860_13315 [cheW], PO860_16910 [cheW], PO860_16925 [cheW], PO860_18825 [cheW]) + PO860_01505 [cheA]/PO860_16930 [cheA]
  cheY1 group ..> the complex of fliN + PO860_01575 [fliM] + fliG
  the complex of fliN + PO860_01575 [fliM] + fliG ..> the complex of motA + PO860_01680 [motB]
  cheD -> PO860_00270 [mcp] group
  cheR/PO860_16905 [cheR]/PO860_02895 [cheBR] -> PO860_00270 [mcp] group (methylation, inhibition)
  fliN -| cheY1 group (dephosphorylation)
  D-Ribose -> PO860_00750 [rbsB] group (PO860_00750 [rbsB], PO860_10455 [rbsB], PO860_12875 [rbsB], PO860_12895 [rbsB], PO860_16270 [rbsB], PO860_17645 [rbsB], PO860_22020 [rbsB])
  Dipeptide -> PO860_01975 [dppA]

Genes
  PO860_00270: methyl-accepting chemotaxis protein [K03406]
  PO860_00285: methyl-accepting chemotaxis protein [K03406]
  PO860_00420: methyl-accepting chemotaxis protein [K03406]
  PO860_00970: methyl-accepting chemotaxis protein [K03406]
  PO860_01145: methyl-accepting chemotaxis protein [K03406]
  PO860_01490: globin-coupled sensor protein [K03406]
  PO860_01855: HAMP domain-containing methyl-accepting chemotaxis protein [K03406]
  PO860_01860: methyl-accepting chemotaxis protein [K03406]
  PO860_02715: methyl-accepting chemotaxis protein [K03406]
  PO860_02835: methyl-accepting chemotaxis protein [K03406]
  PO860_03195: methyl-accepting chemotaxis protein [K03406]
  PO860_03890: PAS domain-containing methyl-accepting chemotaxis protein [K03406]
  PO860_11435: methyl-accepting chemotaxis protein [K03406]
  PO860_12960: methyl-accepting chemotaxis protein [K03406]
  PO860_16675: methyl-accepting chemotaxis protein [K03406]
  PO860_16915: methyl-accepting chemotaxis protein [K03406]
  PO860_16920: methyl-accepting chemotaxis protein [K03406]
  PO860_18830: PAS domain-containing methyl-accepting chemotaxis protein [K03406]
  PO860_00750: ABC transporter substrate-binding protein [K10439]
  PO860_10455: sugar ABC transporter substrate-binding protein [K10439]
  PO860_12875: sugar ABC transporter substrate-binding protein [K10439]
  PO860_12895: substrate-binding domain-containing protein [K10439]
  PO860_16270: substrate-binding domain-containing protein [K10439]
  PO860_17645: substrate-binding domain-containing protein [K10439]
  PO860_22020: sugar ABC transporter substrate-binding protein [K10439]
  PO860_01975: ABC transporter substrate-binding protein [K12368]
  PO860_01505: chemotaxis protein CheA [K03407; EC 2.7.13.3]
  PO860_16930: chemotaxis protein CheA [K03407; EC 2.7.13.3]
  PO860_01510: chemotaxis protein CheW [K03408]
  PO860_13315: chemotaxis protein CheW [K03408]
  PO860_16910: chemotaxis protein CheW [K03408]
  PO860_16925: chemotaxis protein CheW [K03408]
  PO860_18825: chemotaxis protein CheW [K03408]
  cheY1 (PO860_01500): (GenBank) chemotaxis response regulator CheY1 [K03413]
  PO860_01525: response regulator [K03413]
  PO860_15920: response regulator [K03413]
  PO860_16935: response regulator [K03413]
  cheB (PO860_01520): (GenBank) protein-glutamate O-methylesterase CheB [K03412; EC 3.1.1.61, 3.5.1.44]
  PO860_16900: chemotaxis response regulator protein-glutamate methylesterase [K03412; EC 3.1.1.61, 3.5.1.44]
  PO860_02895: chemotaxis protein CheB [K13924; EC 2.1.1.80, 3.1.1.61]
  cheD (PO860_01530): (GenBank) chemoreceptor glutamine deamidase CheD [K03411; EC 3.5.1.44]
  cheR (PO860_01515): (GenBank) protein-glutamate O-methyltransferase CheR [K00575; EC 2.1.1.80]
  PO860_16905: chemotaxis protein CheR [K00575; EC 2.1.1.80]
  fliG (PO860_01565): (GenBank) flagellar motor switch protein FliG [K02410]
  PO860_01575: FliM/FliN family flagellar motor switch protein [K02416]
  fliN (PO860_01570): (GenBank) flagellar motor switch protein FliN [K02417]
  motA (PO860_01580): (GenBank) flagellar motor stator protein MotA [K02556]
  PO860_01680: MotB family protein [K02557]

The pathway described above: Bacterial chemotaxis - Rhizobium binxianense
KEGG pathway rbin02030
Class: Cellular Processes > Cell motility
